Lipid metabolism > fatty acid biosynthesis > mitochondrial fatty acid synthase (mtFAS) system > malonyl-CoA:ACP transacylase (MCAT)
Spirodela polyrhiza, MapMan bin assignment (PLAZA 5.0)

Identifier: 5.1.5.4
Parent bin: Lipid metabolism > fatty acid biosynthesis > mitochondrial fatty acid synthase (mtFAS) system

Genes assigned to this bin (1):
- Spipo22G0028800
